Organism: Lactuca sativa
Source: MapMan bin assignment (PLAZA 5.0)

Genes assigned to this bin (16):
Lsat_1_v5_gn_8_25581 Lsat_1_v5_gn_9_106720 Lsat_1_v5_gn_1_19380 Lsat_1_v5_gn_8_20440 Lsat_1_v5_gn_2_87340 Lsat_1_v5_gn_4_176540 Lsat_1_v5_gn_1_129101 Lsat_1_v5_gn_5_15880 Lsat_1_v5_gn_4_98620 Lsat_1_v5_gn_1_36801 Lsat_1_v5_gn_1_63941 Lsat_1_v5_gn_9_107540 Lsat_1_v5_gn_4_176461 Lsat_1_v5_gn_2_87361 Lsat_1_v5_gn_6_45240 Lsat_1_v5_gn_3_124400

MapMan bin: Protein modification > phosphorylation > TKL protein kinase superfamily > protein kinase (LysM)
Identifier: 18.4.1.21
Parent bin: Protein modification > phosphorylation > TKL protein kinase superfamily
